# Protein modification > glycosylation > N-linked glycosylation > DPMS dolichol-phosphate-mannose synthase complex

Organism: Panicum hallii
Source: MapMan bin assignment (PLAZA 5.0)

Protein modification > glycosylation > N-linked glycosylation > DPMS dolichol-phosphate-mannose synthase complex > catalytic component DPMS1 (2):
- Pahal.9G037200
- Pahal.9G027600

Protein modification > glycosylation > N-linked glycosylation > DPMS dolichol-phosphate-mannose synthase complex > membrane-anchor component DPMS2 (1):
- Pahal.8G042700

Protein modification > glycosylation > N-linked glycosylation > DPMS dolichol-phosphate-mannose synthase complex > membrane-anchor component DPMS3 (1):
Pahal.9G068600

Identifier: 18.1.1.2
Parent bin: Protein modification > glycosylation > N-linked glycosylation
Child terms with annotated genes: Protein modification > glycosylation > N-linked glycosylation > DPMS dolichol-phosphate-mannose synthase complex > catalytic component DPMS1 (2); Protein modification > glycosylation > N-linked glycosylation > DPMS dolichol-phosphate-mannose synthase complex > membrane-anchor component DPMS2 (1); Protein modification > glycosylation > N-linked glycosylation > DPMS dolichol-phosphate-mannose synthase complex > membrane-anchor component DPMS3 (1)
